Organism: Solanum tuberosum
Source: MapMan bin assignment (Mercator4 v7, UniTato)

Genes assigned to this bin (2):
- Soltu.DM.03G020000
- Soltu.DM.06G027930

MapMan bin: Protein translocation > mitochondrion > inner mitochondrion membrane TIM22 insertion system > component *(Tim8)
Identifier: 23.2.4.2
Parent bin: Protein translocation > mitochondrion > inner mitochondrion membrane TIM22 insertion system
